Organism: Hyphomonas hirschiana VP5. Proteins placed by automatic annotation (unreviewed entries).

Other members. Genes: efp (HHI_13975, A0A059FH09)

Pathway: polypeptide chain elongation (protein biosynthesis) in Hyphomonas hirschiana VP5.
